Organism: Cellulomonas carbonis T26. Proteins placed by automatic annotation (unreviewed entries).

Sub-pathway: 2-amino-4-hydroxy-6-hydroxymethyl-7,8-dihydropteridine diphosphate from 7,8-dihydroneopterin triphosphate
Step 4 of 4: 2-amino-4-hydroxy-6-hydroxymethyldihydropteridine diphosphokinase (EC 2.7.6.3); dihydroneopterin aldolase (EC 4.1.2.25). Genes: N868_10230 (A0A0A0BLB3)
  6-hydroxymethyl-7,8-dihydropterin + ATP = (7,8-dihydropterin-6-yl)methyl diphosphate + AMP + H(+) [RHEA:11412]
  7,8-dihydroneopterin = 6-hydroxymethyl-7,8-dihydropterin + glycolaldehyde [RHEA:10540]

Sub-pathway: 7,8-dihydrofolate from 2-amino-4-hydroxy-6-hydroxymethyl-7,8-dihydropteridine diphosphate and 4-aminobenzoate
Step 1 of 2: dihydropteroate synthase (EC 2.5.1.15). Genes: N868_06525 (A0A0A0BNW5)
  (7,8-dihydropterin-6-yl)methyl diphosphate + 4-aminobenzoate = 7,8-dihydropteroate + diphosphate [RHEA:19949]

Sub-pathway: 5,6,7,8-tetrahydrofolate from 7,8-dihydrofolate
Step 1 of 1: dihydrofolate reductase (EC 1.5.1.3). Genes: N868_01975 (A0A0A0BUT9)
  (6S)-5,6,7,8-tetrahydrofolate + NADP(+) = 7,8-dihydrofolate + NADPH + H(+) [RHEA:15009]

Pathway: tetrahydrofolate biosynthesis (cofactor biosynthesis) in Cellulomonas carbonis T26.
